L-phenylalanine biosynthesis in Dyella choica

Class: Amino-acid biosynthesis. Proteins placed by automatic annotation (unreviewed entries).

Sub-pathway: phenylpyruvate from prephenate
Step 1 of 1: prephenate dehydratase (EC 4.2.1.51); chorismate mutase (EC 5.4.99.5). Genes: pheA (EKH80_20625, A0A3S0RHV5)
  prephenate + H(+) = 3-phenylpyruvate + CO2 + H2O [RHEA:21648]
  chorismate = prephenate [RHEA:13897]
